Organism: Cyanistes caeruleus. Proteins placed by automatic annotation (unreviewed entries).

Member: heparosan-N-sulfate-glucuronate 5-epimerase (EC 5.1.3.17). Genes: GLCE (A0A8C0UGG6)
  [heparosan-N-sulfate](n) = [heparan-N-sulfate](n) [RHEA:20197]
Member: [heparan sulfate]-glucosamine N-sulfotransferase (EC 2.8.2.8). Genes: NDST1 (A0A8C0ZCE2)
  alpha-D-glucosaminyl-[heparan sulfate](n) + 3'-phosphoadenylyl sulfate = N-sulfo-alpha-D-glucosaminyl-[heparan sulfate](n) + adenosine 3',5'-bisphosphate + 2 H(+) [RHEA:21980]
Other members. Genes: NDST2 (A0A8C0UKZ6), LOC111929000 (A0A8C0VPF0), LOC111929010 (A0A8C0VPJ0)

Pathway: heparin biosynthesis (glycan metabolism) in Cyanistes caeruleus.
